Prolactin receptor signaling

Organism: Danio rerio
Source: Reactome R-DRE-1170546

Inferred computationally, by protein orthology, from the curated human pathway; names of forms and residue numbers follow that pathway's proteins.

PMID: 8969972, 19381268, 9626554, 8761011, 7508935, 12588805, 8737372, 10991949, 11015620, 9009200, 10912517, 11826263, 10395643, 1935820, 10966654, 16840534, 17297458, 20053995, 7515493, 8188682, 17550976, 8048164, 7537736, 11356125, 9312112

Parent pathway: Cytokine Signaling in Immune system

Steps in order:

Step 1: PRLR:JAK2 dimerizes
Equation: 2 PRLR:JAK2 => PRLR:JAK2 dimer
Location: plasma membrane
Where:
  PRLR:JAK2 = complex of prlra, JAK2 (jak2b)
  PRLR:JAK2 dimer = complex of 2 PRLR:JAK2
PMID: 16840534, 20053995, 22649370
Followed by: step 2

Step 2: Prolactin receptor ligands bind the prolactin receptor
Equation: Prolactin receptor ligands [extracellular region] + PRLR:JAK2 dimer [plasma membrane] => PRLR ligands:PRLR:JAK2 dimer [plasma membrane]
Inhibited by: PRLR ligands:p-S349- PRLR:JAK2 dimer:SCF beta-TrCP complex [plasma membrane]
Where:
  Prolactin receptor ligands = any of PRL, Placental lactogen, Growth Hormone
  Placental lactogen = complex of 2 Homologues of CSH1, Zn2+
  Homologues of CSH1 = any of GH1, smtlb
  Growth Hormone = any of GH1, Homologues of CSH1
  PRLR ligands:PRLR:JAK2 dimer = complex of Prolactin receptor ligands, PRLR:JAK2 dimer
  PRLR ligands:p-S349- PRLR:JAK2 dimer:SCF beta-TrCP complex = complex of PRLR ligands:p-S349-PRLR:JAK2 dimer, BTRC:CUL1:RBX1:SKP1
  PRLR ligands:p-S349-PRLR:JAK2 dimer = complex of Prolactin receptor ligands, p(S349)-PRLR:JAK2 dimer
  p(S349)-PRLR:JAK2 dimer = complex of 2 p(S349)-PRLR:JAK2
  p(S349)-PRLR:JAK2 = complex of phospho-prlra, JAK2 (jak2b)
  phospho-prlra: with O4'-phospho-L-tyrosine at 611
  BTRC:CUL1:RBX1:SKP1 = complex of RBX1, Ghost homologue of BTRC, cul1a, SKP1
PMID: 16546209, 2270485
Followed by: step 3

Step 3: PRLR activation
Equation: PRLR ligands:PRLR:JAK2 dimer => PRLR ligands:PRLR:JAK2 dimer
Location: plasma membrane
PMID: 20053995
Followed by: step 4, step 7, step 8

Step 4: PRLR is phosphorylated at Ser-349
Equation: PRLR ligands:PRLR:JAK2 dimer [plasma membrane] + 2 ATP [cytosol] => PRLR ligands:p-S349-PRLR:JAK2 dimer [plasma membrane] + 2 ADP [cytosol]
PMID: 12403840, 15082796, 6275396, 16278670, 6276249
Followed by: step 5

Step 5: PRLR binds SCF beta-TrCP complex
Equation: PRLR ligands:p-S349-PRLR:JAK2 dimer [plasma membrane] + BTRC:CUL1:RBX1:SKP1 [cytosol] => PRLR ligands:p-S349- PRLR:JAK2 dimer:SCF beta-TrCP complex [plasma membrane]
PMID: 15082796, 16278670
Followed by: step 6

Step 6: Prolactin receptor is internalized
Equation: PRLR ligands:p-S349- PRLR:JAK2 dimer:SCF beta-TrCP complex [plasma membrane] => BTRC:CUL1:RBX1:SKP1 [cytosol] + PRLR ligands:p-S349- PRLR:JAK2 dimer [endosome lumen]
Where:
  PRLR ligands:p-S349- PRLR:JAK2 dimer = complex of 2xp-S349-PRLR:2xJAK2, Prolactin receptor ligands
  2xp-S349-PRLR:2xJAK2 = complex of Prolactin receptor ligands, 2 p-S349-PRLR:JAK2
  p-S349-PRLR:JAK2 = complex of phospho-prlra, JAK2 (jak2b)
PMID: 12403840, 15082796, 6275396, 18204982, 6276249

Step 7: JAK2 phosphorylation
Equation: Activated cytokine-like hormone receptors [plasma membrane] + 4 ATP [cytosol] => Activated cytokine-like hormone receptors, p-Y1007-JAK2 [plasma membrane] + 4 ADP [cytosol]
Activated by: PRLR ligands:Activated PRLR:JAK2 dimer:SH2B1 beta [plasma membrane]
Where:
  Activated cytokine-like hormone receptors = any of Growth Hormone: Growth Hormone Receptor-JAK2 dimer, PRLR ligands:PRLR:JAK2 dimer
  Growth Hormone: Growth Hormone Receptor-JAK2 dimer = complex of Growth Hormone Receptor-JAK2 dimer, Growth Hormone
  Growth Hormone Receptor-JAK2 dimer = complex of 2 Growth Hormone Receptor:JAK2
  Growth Hormone Receptor:JAK2 = complex of ghra(19-638), JAK2 (jak2b)
  Activated cytokine-like hormone receptors, p-Y1007-JAK2 = any of Growth Hormone: Activated Growth Hormone Receptor- p(Y1007)-JAK2 dimer, PRLR ligands:Activated PRLR:p-Y1007-JAK2 dimer
  Growth Hormone: Activated Growth Hormone Receptor- p(Y1007)-JAK2 dimer = complex of Activated Growth Hormone Receptor:p(Y1007)-JAK2 dimer, Growth Hormone
  Activated Growth Hormone Receptor:p(Y1007)-JAK2 dimer = complex of 2 Activated Growth Hormone Receptor:p(Y1007)-JAK2
  Activated Growth Hormone Receptor:p(Y1007)-JAK2 = complex of ghra(19-638), p-Y1007-JAK2 (jak2b)
  p-Y1007-JAK2 (jak2b): with O4'-phospho-L-tyrosine at 1007
  PRLR ligands:Activated PRLR:p-Y1007-JAK2 dimer = complex of Prolactin receptor ligands, Activated PRLR:p(Y1007)-JAK2 dimer
  Activated PRLR:p(Y1007)-JAK2 dimer = complex of 2 Activated PRLR:p(Y1007)-JAK2
  Activated PRLR:p(Y1007)-JAK2 = complex of prlra, p-Y1007-JAK2 (jak2b)
  PRLR ligands:Activated PRLR:JAK2 dimer:SH2B1 beta = complex of SH2B1-2, PRLR ligands:PRLR:JAK2 dimer
PMID: 20664532, 9111318, 8007942, 20304997, 12456871, 11445442, 7508935, 10828073, 8343952, 15143188, 12479803, 7515493, 8188682, 16174768
Follows, from another pathway: GH:GHR:JAK2 complex undergoes a conformational change (in Growth hormone receptor signaling)
Leads on, in another pathway, to: JAK2 phosphorylation of GHR (in Growth hormone receptor signaling)

Step 8: SH2B binds JAK2
Equation: SH2B1-2 [cytosol] + PRLR ligands:PRLR:JAK2 dimer [plasma membrane] => PRLR ligands:Activated PRLR:JAK2 dimer:SH2B1 beta [plasma membrane]
PMID: 15767667, 19381268

Members (10): cul1a, gh1, ghra, jak2b, prl, prlra, rbx1, sh2b1, skp1, smtlb